Organism: Mesotoga infera. Proteins placed by automatic annotation (unreviewed entries).

Sub-pathway: (S)-tetrahydrodipicolinate from L-aspartate
Step 1 of 4: aspartate kinase (EC 2.7.2.4). Genes: ask (MESINF_0044, A0A7Z7LCF5)
  L-aspartate + ATP = 4-phospho-L-aspartate + ADP [RHEA:23776]
Step 3 of 4: 4-hydroxy-tetrahydrodipicolinate synthase (EC 4.3.3.7). Genes: dapA (MESINF_0975, A0A7Z7LEA1), dapA (MESINF_0041, A0A7Z7PPL2)
  L-aspartate 4-semialdehyde + pyruvate = (2S,4S)-4-hydroxy-2,3,4,5-tetrahydrodipicolinate + H2O + H(+) [RHEA:34171]
Step 4 of 4: 4-hydroxy-tetrahydrodipicolinate reductase (EC 1.17.1.8). Genes: dapB (MESINF_0042, A0A7Z7PQ79)
  (S)-2,3,4,5-tetrahydrodipicolinate + NAD(+) + H2O = (2S,4S)-4-hydroxy-2,3,4,5-tetrahydrodipicolinate + NADH + H(+) [RHEA:35323]
  (S)-2,3,4,5-tetrahydrodipicolinate + NADP(+) + H2O = (2S,4S)-4-hydroxy-2,3,4,5-tetrahydrodipicolinate + NADPH + H(+) [RHEA:35331]

Sub-pathway: L-lysine from DL-2,6-diaminopimelate
Step 1 of 1: diaminopimelate decarboxylase (EC 4.1.1.20). Genes: lysA (MESINF_0046, A0A7Z7LCF2)
  meso-2,6-diaminopimelate + H(+) = L-lysine + CO2 [RHEA:15101]

Sub-pathway: LL-2,6-diaminopimelate from (S)-tetrahydrodipicolinate (acetylase route)
Step 1 of 3: tetrahydrodipicolinate N-acetyltransferase (EC 2.3.1.89). Genes: dapH (MESINF_0043, A0A7Z7LCJ2)
  (S)-2,3,4,5-tetrahydrodipicolinate + acetyl-CoA + H2O = L-2-acetamido-6-oxoheptanedioate + CoA [RHEA:13085]

Sub-pathway: LL-2,6-diaminopimelate from (S)-tetrahydrodipicolinate (succinylase route)
Step 3 of 3: succinyl-diaminopimelate desuccinylase (EC 3.5.1.18). Genes: MESINF_1539 (A0A7Z7LF81)
  N-succinyl-(2S,6S)-2,6-diaminopimelate + H2O = (2S,6S)-2,6-diaminopimelate + succinate [RHEA:22608]

Pathway: L-lysine biosynthesis via DAP pathway (amino-acid biosynthesis) in Mesotoga infera.
